Organism: Thermogemmata fonticola. Proteins placed by automatic annotation (unreviewed entries).

Sub-pathway: FAD from FMN
Step 1 of 1: FAD synthase (EC 2.7.7.2); riboflavin kinase (EC 2.7.1.26). Genes: H0921_05210 (A0A7V8VCM1)
  FMN + ATP + H(+) = FAD + diphosphate [RHEA:17237]
  riboflavin + ATP = FMN + ADP + H(+) [RHEA:14357]

Pathway: FAD biosynthesis (cofactor biosynthesis) in Thermogemmata fonticola.
